# Pentose and glucuronate interconversions - Streptomyces huangiella
KEGG pathway shug00040
Organism: Streptomyces huangiella (Prokaryotes > Bacteria > Actinomycetota > Streptomyces)
Derived from the reference map by orthology, which does not show that the pathway is active here.
Only part of this genome's gene assignments is listed here.
Class: Metabolism > Carbohydrate metabolism

## Reactions
  D-Glucose 1-phosphate => UDP-glucose. UTP + D-Glucose 1-phosphate <=> Diphosphate + UDP-glucose (R00289, EC 2.7.7.9). Catalysed by UTP--glucose-1-phosphate uridylyltransferase: galU (ABVG11_14920).
  D-Xylose <=> D-Xylulose (R01432, EC 5.3.1.5). Catalysed by xylose isomerase: xylA (ABVG11_35495).
  D-Ribitol 5-phosphate <=> D-Ribulose 5-phosphate. D-Ribitol 5-phosphate + NADP+ <=> D-Ribulose 5-phosphate + NADPH + H+ (R01525, EC 1.1.1.405). Catalysed by ribitol-5-phosphate 2-dehydrogenase (NADP+) / D-ribitol-5-phosphate cytidylyltransferase: ABVG11_23180.
  D-Ribitol 5-phosphate <=> CDP-ribitol. CTP + D-Ribitol 5-phosphate <=> Diphosphate + CDP-ribitol (R02921, EC 2.7.7.40). Catalysed by ribitol-5-phosphate 2-dehydrogenase (NADP+) / D-ribitol-5-phosphate cytidylyltransferase: ABVG11_23180.
